Organism: Ananas comosus
Source: MapMan bin assignment (PLAZA 5.0)

Genes assigned to this bin (2):
- Aco020612
- LOC109728135 (alpha-1,3/1,6-mannosyltransferase ALG2-like)

MapMan bin: Protein modification > glycosylation > N-linked glycosylation > dolichol-phosphate-linked oligosaccharide precursor assembly > alpha-1,3/1,6-mannosyltransferase (ALG2)
Identifier: 18.1.1.4.4
Parent bin: Protein modification > glycosylation > N-linked glycosylation > dolichol-phosphate-linked oligosaccharide precursor assembly
